Organism: Rivularia PCC 7116, genome GCF_000316665.1 (Cyanobacteriota); 1 of 12 orthologous groups of one pathway present.

- TadD, Flp/Tad pilus assembly pilotin TadD, contains TPR repeats (COG5010): RIV7116_RS21250 (WP_044291103.1, 393 aa), RIV7116_RS24820 (WP_015121079.1, 728 aa), RIV7116_RS26935 (WP_015121491.1, 365 aa), RIV7116_RS29445 (WP_015121989.1, 1173 aa)
Not found in this genome: CpaA (COG4960), CpaB (COG3745), CpaC (COG4964), CpaE (COG4963), CpaF (COG4962), Flp (COG3847), RcpB (COG6008), TadB (COG4965), TadC (COG2064), TadE (COG4961), TadF (COG6007)

Pathway or system: Flp/Tad pili.
